# Chromatin organisation > nucleosome remodeling > SWR1 chromatin remodeling complex > SWR1/NuA4-complexes shared module

Organism: Cucumis sativus
Source: MapMan bin assignment (MapMan store resource 536)

Chromatin organisation > nucleosome remodeling > SWR1 chromatin remodeling complex > SWR1/NuA4-complexes shared module > component ARP4 (1):
- csav3_1g003700

Chromatin organisation > nucleosome remodeling > SWR1 chromatin remodeling complex > SWR1/NuA4-complexes shared module > component YAF9 (1):
- csav3_6g047010

Chromatin organisation > nucleosome remodeling > SWR1 chromatin remodeling complex > SWR1/NuA4-complexes shared module > recruitment factor component SWC4 (1):
- csav3_7g030200

Identifier: 12.4.4.7
Parent bin: Chromatin organisation > nucleosome remodeling > SWR1 chromatin remodeling complex
Child terms with annotated genes: Chromatin organisation > nucleosome remodeling > SWR1 chromatin remodeling complex > SWR1/NuA4-complexes shared module > component ARP4 (1); Chromatin organisation > nucleosome remodeling > SWR1 chromatin remodeling complex > SWR1/NuA4-complexes shared module > component YAF9 (1); Chromatin organisation > nucleosome remodeling > SWR1 chromatin remodeling complex > SWR1/NuA4-complexes shared module > recruitment factor component SWC4 (1)
